# Arginine biosynthesis - Schinkia acidoalkalinis CFF1
KEGG pathway sacl00220
Organism: Schinkia acidoalkalinis CFF1
Derived from the reference map by orthology, which does not show that the pathway is active here.
Only part of this genome's gene assignments is listed here.
Class: Metabolism > Amino acid metabolism

Reactions
* Urea => Ammonia + HCO3-. Urea + 2 H2O <=> HCO3- + 2 Ammonia (R13420, EC 3.5.1.5). Catalysed by urease subunit alpha: ureC (ACNQFZ_06845).
